Pathway: beta-Lactam resistance - Mycobacterium branderi
KEGG pathway mbrd01501
Organism: Mycobacterium branderi (Prokaryotes > Bacteria > Actinomycetota > Mycobacterium)
Genes are placed on KEGG's reference pathway by orthology. The organism may not use every step.
Class: Human Diseases > Drug resistance: antimicrobial

## Interactions and regulation (reference wiring, genes placed by orthology)
  Key: -> activation, -| inhibition, => induced expression, =| repressed expression, --- binding, -+- dissociation, ..> indirect effect, -/- lost interaction, ... state change.
  beta-Lactam antibiotics -| pbpB
  beta-Lactam antibiotics -> dppA group (dppA, dppB, dppC, dppD) (indirect effect)
  beta-Lactam antibiotics -> blaR
  blaR -| blaI
  dppA group -> MBRA_12330 [nagZ] (indirect effect)
  MBRA_12330 [nagZ] -| blaI (indirect effect)

## Genes
  MBRA_12330: glycosyl hydrolase [K01207; EC 3.2.1.52]
  dppA (MBRA_18780): ABC transporter substrate-binding protein [K15580]
  dppB (MBRA_18790): peptide ABC transporter [K15581]
  dppC (MBRA_18800): peptide ABC transporter permease [K15582]
  dppD (MBRA_18810): peptide ABC transporter ATP-binding protein [K10823, K15583]
  blaR (MBRA_39400): hypothetical protein [K02172]
  blaI (MBRA_39390): transcriptional regulator BlaI [K02171]
  pbpB (MBRA_36570): penicillin-binding protein PbpB [K03587; EC 3.4.16.4]
